One subsystem of EMBL GEMs Sphingopyxis alaskensis RB2256, a genome-scale metabolic model of Sphingopyxis alaskensis RB2256: 5 reactions and 1 gene.
The model file names no subsystems; reactions are grouped by the subsystem or pathway that their identifiers have in BiGG, VMH, KEGG or MetaCyc, so a group may be only a fragment of its pathway.

1. Benzoylsuccinyl-CoA thiolase
   CoA + 4 H+ + O-Succinylbenzoyl-CoA <-> Succinyl-CoA + Benzoyl-CoA  (cytosol)

2. Succinyl:benzoate CoA transferase
   4 H+ + Succinyl-CoA + Benzoate <-> Succinate + Benzoyl-CoA  (cytosol)

3. Benzaldehyde dehydrogenase, EC 1.2.1.29
   H2O + NAD+ + Benzaldehyde -> 2 H+ + NADH + Benzoate  (cytosol)
   Genes: WP_011540949.1

4. P-cresol transport vis diffusion (extra-organism to periplasm)
   P-Cresol [periplasm] <-> P-Cresol [extracellular space]

5. VNDH 2, EC 1.2.1.64
   H2O + NAD+ + 4-Hydroxybenzaldehyde -> 4-Hydroxybenzoate + 2 H+ + NADH  (cytosol)
   Genes: WP_011540949.1

Subsystem: Aromatic Compound degradation